Lysine biosynthesis in Nodularia spumigena UHCC 0039

Genome GCF_003054475.1 (Cyanobacteriota); 10 of 12 orthologous groups present.

- MetL1, Aspartate kinase (COG0527; EC 2.7.2.4): BMF81_RS05455 (WP_107806006.1, 613 aa)
- Asd, Aspartate-semialdehyde dehydrogenase (COG0136; EC 1.2.1.11): BMF81_RS17230 (WP_006196100.1, 349 aa)
- DapA, 4-hydroxy-tetrahydrodipicolinate synthase (COG0329; EC 4.3.3.7): BMF81_RS17225 (WP_107806651.1, 294 aa)
- DapB, 4-hydroxy-tetrahydrodipicolinate reductase (COG0289; EC 1.17.1.8): BMF81_RS19840 (WP_006194836.1, 278 aa)
- AbgB, N-acetyldiaminopimelate deacetylase (COG1473; EC 3.5.1.47): BMF81_RS20330 (WP_006194470.1, 391 aa), BMF81_RS21430 (WP_006197319.1, 399 aa), BMF81_RS22800 (WP_006198792.1, 410 aa)
- DapF, Diaminopimelate epimerase (COG0253; EC 5.1.1.7): BMF81_RS01075 (WP_107805768.1, 279 aa)
- LysA, Diaminopimelate decarboxylase (COG0019; EC 4.1.1.20): BMF81_RS17540 (WP_063871353.1, 473 aa)
- LysX, LysW-2-aminoadipate ligase (COG0189; EC 6.3.2.43): BMF81_RS04845 (WP_006196349.1, 325 aa), BMF81_RS04850 (WP_006196351.1, 326 aa), BMF81_RS05070 (WP_006199203.1, 301 aa), BMF81_RS09090 (WP_006197391.1, 322 aa)
- Lys2b, 2-aminoadipate reductase (COG3320; EC 1.2.1.31): BMF81_RS02570 (WP_107805852.1, 1020 aa), BMF81_RS04760 (WP_107805965.1, 4166 aa), BMF81_RS13785 (WP_006196638.1, 497 aa), BMF81_RS19230 (WP_107806754.1, 1490 aa)
- Saccharopine reductase, EC 1.5.1.10 (COG1748): BMF81_RS07640 (WP_107806138.1, 375 aa)
Not found in this genome: DapD (COG2171), ARO8 (COG1167)
